(S)-reticuline biosynthesis I in Chlorella ohadii
Subsystem of Chlorella Ohadii GEM (fayazsoleymani/c_ohadii_GEM), a genome-scale metabolic model of Chlorella ohadii. It holds 3 reactions and 3 genes.
The model file names no subsystems; reactions are grouped by the subsystem or pathway that their identifiers have in BiGG, VMH, KEGG or MetaCyc, so a group may be only a fragment of its pathway.

1. (S)-coclaurine N-methyltransferase, EC 2.1.1.140
   S-adenosyl-L-methionine [cytoplasm] + (S)-coclaurine [cytoplasm] + 0.000510218 prot_KAI7842466.1 [0] → S-adenosyl-L-homocysteine [cytoplasm] + (S)-N-methylcoclaurine [cytoplasm] + H+ [cytoplasm]
   Genes: KAI7836602.1
   KEGG R04692

2. tyrosine decarboxylase;L-tyrosine decarboxylase, EC 4.1.1.28, 4.1.1.25
   L-tyrosine [cytoplasm] + H+ [cytoplasm] → pmet_TYROSINE-DECARBOXYLASE-RXN [0]
   Genes: KAI7835366.1 or KAI7846406.1
   KEGG R00736

3. dopa decarboxylase, EC 4.1.1.28
   L-dopa [cytoplasm] + H+ [cytoplasm] → pmet_RXN66-221 [0]
   Genes: KAI7835366.1 or KAI7846406.1
   KEGG R02080